# Purine metabolism - Sedimentisphaera salicampi
KEGG pathway pbp00230
Organism: Sedimentisphaera salicampi (Prokaryotes > Bacteria > Planctomycetota > Sedimentisphaera)
Derived from the reference map by orthology, which does not show that the pathway is active here.
Class: Metabolism > Nucleotide metabolism

[Guanine ribonucleotide biosynthesis, IMP => GDP,GTP (module M00050, complete in this genome)]
1. IMP => Xanthosine 5'-phosphate. IMP + NAD+ + H2O <=> Xanthosine 5'-phosphate + NADH + H+ (R01130, EC 1.1.1.205). Catalysed by IMP dehydrogenase: guaB (STSP1_01587).
2. Xanthosine 5'-phosphate => GMP. ATP + Xanthosine 5'-phosphate + Ammonia <=> AMP + Diphosphate + GMP (R01230, EC 6.3.5.2). Catalysed by GMP synthase (glutamine-hydrolysing): guaA (STSP1_01586). Alternatively: ATP + Xanthosine 5'-phosphate + L-Glutamine + H2O <=> AMP + Diphosphate + GMP + L-Glutamate (R01231, EC 6.3.5.2). Catalysed by GMP synthase (glutamine-hydrolysing): guaA.
3. GMP <=> GDP. ATP + GMP <=> ADP + GDP (R00332, EC 2.7.4.8). Catalysed by guanylate kinase: gmk_2 (STSP1_01848), gmk_1 (STSP1_00268).
4. GDP <=> GTP. ATP + GDP <=> ADP + GTP (R00330, EC 2.7.4.6). Catalysed by nucleoside-diphosphate kinase: ndk (STSP1_01448).

[Adenine ribonucleotide biosynthesis, IMP => ADP,ATP (module M00049, complete in this genome)]
1. IMP => N6-(1,2-Dicarboxyethyl)-AMP. GTP + IMP + L-Aspartate <=> GDP + Orthophosphate + N6-(1,2-Dicarboxyethyl)-AMP (R01135, EC 6.3.4.4). Catalysed by adenylosuccinate synthase: purA (STSP1_01478).
2. N6-(1,2-Dicarboxyethyl)-AMP => AMP. N6-(1,2-Dicarboxyethyl)-AMP <=> Fumarate + AMP (R01083, EC 4.3.2.2). Catalysed by adenylosuccinate lyase: purB (STSP1_02236).
3. AMP <=> ADP. ATP + AMP <=> 2 ADP (R00127, EC 2.7.4.3). Catalysed by adenylate kinase: adk (STSP1_02090).
4. ADP <=> ATP. ATP + NDP <=> ADP + Nucleoside triphosphate (R00331, EC 2.7.4.6). Catalysed by nucleoside-diphosphate kinase: ndk.

[De novo purine biosynthesis, PRPP + glutamine => IMP (module M00048, partly present)]
1. 5-Phospho-alpha-D-ribose 1-diphosphate + L-Glutamine => 5-Phosphoribosylamine. 5-Phosphoribosylamine + Diphosphate + L-Glutamate <=> L-Glutamine + 5-Phospho-alpha-D-ribose 1-diphosphate + H2O (R01072, EC 2.4.2.14). Catalysed by amidophosphoribosyltransferase: purF (STSP1_01282).
2. 5-Phosphoribosylamine => 5'-Phosphoribosylglycinamide. ATP + 5-Phosphoribosylamine + Glycine <=> ADP + Orthophosphate + 5'-Phosphoribosylglycinamide (R04144, EC 6.3.4.13). Catalysed by phosphoribosylamine---glycine ligase: purD (STSP1_02387).
3. 5'-Phosphoribosylglycinamide => 5'-Phosphoribosyl-N-formylglycinamide. 10-Formyltetrahydrofolate + 5'-Phosphoribosylglycinamide <=> Tetrahydrofolate + 5'-Phosphoribosyl-N-formylglycinamide (R04325, EC 2.1.2.2). Catalysed by phosphoribosylglycinamide formyltransferase 1: purN (STSP1_00159).
4. 5'-Phosphoribosyl-N-formylglycinamide => 2-(Formamido)-N1-(5'-phosphoribosyl)acetamidine. ATP + 5'-Phosphoribosyl-N-formylglycinamide + L-Glutamine + H2O <=> ADP + Orthophosphate + 2-(Formamido)-N1-(5'-phosphoribosyl)acetamidine + L-Glutamate (R04463, EC 6.3.5.3). Catalysed by phosphoribosylformylglycinamidine synthase subunit PurQ / glutaminase: purL_1 (STSP1_00448); phosphoribosylformylglycinamidine synthase subunit PurSL: purL_2 (STSP1_01096).
5. 2-(Formamido)-N1-(5'-phosphoribosyl)acetamidine => Aminoimidazole ribotide. ATP + 2-(Formamido)-N1-(5'-phosphoribosyl)acetamidine <=> ADP + Orthophosphate + Aminoimidazole ribotide (R04208, EC 6.3.3.1). Catalysed by phosphoribosylformylglycinamidine cyclo-ligase: purM (STSP1_01283).
6. Aminoimidazole ribotide => 5-Carboxyamino-1-(5-phospho-D-ribosyl)imidazole. Reaction R07404. No gene is listed for this step.
7. 5-Carboxyamino-1-(5-phospho-D-ribosyl)imidazole <=> 1-(5-Phospho-D-ribosyl)-5-amino-4-imidazolecarboxylate (R07405, EC 5.4.99.18). Catalysed by 5-(carboxyamino)imidazole ribonucleotide mutase: purE (STSP1_00340).
8. 1-(5-Phospho-D-ribosyl)-5-amino-4-imidazolecarboxylate <=> 1-(5'-Phosphoribosyl)-5-amino-4-(N-succinocarboxamide)-imidazole. ATP + 1-(5-Phospho-D-ribosyl)-5-amino-4-imidazolecarboxylate + L-Aspartate <=> ADP + Orthophosphate + 1-(5'-Phosphoribosyl)-5-amino-4-(N-succinocarboxamide)-imidazole (R04591, EC 6.3.2.6). Catalysed by phosphoribosylaminoimidazole-succinocarboxamide synthase: purC (STSP1_01413).
9. 1-(5'-Phosphoribosyl)-5-amino-4-(N-succinocarboxamide)-imidazole <=> 1-(5'-Phosphoribosyl)-5-amino-4-imidazolecarboxamide. 1-(5'-Phosphoribosyl)-5-amino-4-(N-succinocarboxamide)-imidazole <=> Fumarate + 1-(5'-Phosphoribosyl)-5-amino-4-imidazolecarboxamide (R04559, EC 4.3.2.2). Catalysed by adenylosuccinate lyase: purB.
10. 1-(5'-Phosphoribosyl)-5-amino-4-imidazolecarboxamide => 1-(5'-Phosphoribosyl)-5-formamido-4-imidazolecarboxamide. 10-Formyltetrahydrofolate + 1-(5'-Phosphoribosyl)-5-amino-4-imidazolecarboxamide <=> Tetrahydrofolate + 1-(5'-Phosphoribosyl)-5-formamido-4-imidazolecarboxamide (R04560, EC 2.1.2.3). Catalysed by phosphoribosylaminoimidazolecarboxamide formyltransferase / IMP cyclohydrolase: purH (STSP1_02006).
11. 1-(5'-Phosphoribosyl)-5-formamido-4-imidazolecarboxamide <=> IMP. IMP + H2O <=> 1-(5'-Phosphoribosyl)-5-formamido-4-imidazolecarboxamide (R01127, EC 3.5.4.10). Catalysed by phosphoribosylaminoimidazolecarboxamide formyltransferase / IMP cyclohydrolase: purH.

[Deoxyribonucleotide biosynthesis, ADP/GDP/CDP/UDP => dATP/dGTP/dCTP/dUTP (module M00053, partly present)]
1. ADP => dADP. dADP + Thioredoxin disulfide + H2O <=> Thioredoxin + ADP (R02017, EC 1.17.4.1). Catalysed by ribonucleoside-diphosphate reductase alpha chain: nrdJ (STSP1_02191).
2. dADP <=> dATP. ATP + dADP <=> ADP + dATP (R01137, EC 2.7.4.6). Catalysed by nucleoside-diphosphate kinase: ndk.
3. New starting compound: GDP => dGDP. dGDP + Thioredoxin disulfide + H2O <=> GDP + Thioredoxin (R02019, EC 1.17.4.1). Catalysed by ribonucleoside-diphosphate reductase alpha chain: nrdJ.
4. dGDP <=> dGTP. ATP + dGDP <=> ADP + dGTP (R01857, EC 2.7.4.6). Catalysed by nucleoside-diphosphate kinase: ndk.
5. New starting compound: CDP => dCDP. dCDP + Thioredoxin disulfide + H2O <=> Thioredoxin + CDP (R02024, EC 1.17.4.1). Catalysed by ribonucleoside-diphosphate reductase alpha chain: nrdJ.
6. dCDP => dCTP. ATP + dCDP <=> ADP + dCTP (R02326, EC 2.7.4.6). Catalysed by nucleoside-diphosphate kinase: ndk.
7. New starting compound: UDP => dUDP. dUDP + Thioredoxin disulfide + H2O <=> Thioredoxin + UDP (R02018, EC 1.17.4.1). Catalysed by ribonucleoside-diphosphate reductase alpha chain: nrdJ.
8. dUDP => dUTP. ATP + dUDP <=> ADP + dUTP (R02331, EC 2.7.4.6). Catalysed by nucleoside-diphosphate kinase: ndk.

[Further reactions]
* IMP => Inosine. IMP + H2O <=> Inosine + Orthophosphate (R01126, EC 3.1.3.5). Catalysed by 5'/3'-nucleotidase: surE (STSP1_00012).
* AMP => Adenosine. AMP + H2O <=> Adenosine + Orthophosphate (R00183, EC 3.1.3.5). Catalysed by 5'/3'-nucleotidase: surE.
* GMP => Guanosine. GMP + H2O <=> Guanosine + Orthophosphate (R01227, EC 3.1.3.5). Catalysed by 5'/3'-nucleotidase: surE.
* D-Ribose 5-phosphate => 5-Phospho-alpha-D-ribose 1-diphosphate. ATP + D-Ribose 5-phosphate <=> AMP + 5-Phospho-alpha-D-ribose 1-diphosphate (R01049, EC 2.7.6.1). Catalysed by ribose-phosphate pyrophosphokinase: prs (STSP1_00112).
* Hypoxanthine => IMP. IMP + Diphosphate <=> Hypoxanthine + 5-Phospho-alpha-D-ribose 1-diphosphate (R01132, EC 2.4.2.8). Catalysed by hypoxanthine phosphoribosyltransferase: hpt (STSP1_02033).
* dAMP <=> dADP. ATP + dAMP <=> ADP + dADP (R01547, EC 2.7.4.3). Catalysed by adenylate kinase: adk.
* dAMP <=> Deoxyadenosine. dAMP + H2O <=> Deoxyadenosine + Orthophosphate (R02088, EC 3.1.3.5). Catalysed by 5'/3'-nucleotidase: surE.
* Xanthine => Xanthosine 5'-phosphate. Xanthosine 5'-phosphate + Diphosphate <=> Xanthine + 5-Phospho-alpha-D-ribose 1-diphosphate (R02142, EC 2.4.2.8). Catalysed by hypoxanthine phosphoribosyltransferase: hpt.
* Xanthosine 5'-phosphate => Xanthosine. Xanthosine 5'-phosphate + H2O <=> Xanthosine + Orthophosphate (R02719, EC 3.1.3.5). Catalysed by 5'/3'-nucleotidase: surE.
* ADP => P1,P4-Bis(5'-adenosyl)tetraphosphate. ADP + ATP <=> Orthophosphate + P1,P4-Bis(5'-adenosyl)tetraphosphate (R00126, EC 2.7.7.53). Catalysed by ATP adenylyltransferase: STSP1_00748.
* 3',5'-Cyclic AMP => AMP. 3',5'-Cyclic AMP + H2O <=> AMP (R00191, EC 3.1.4.53). Catalysed by 3',5'-cyclic-AMP phosphodiesterase: cpdA (STSP1_01874).
* Guanine => GMP. GMP + Diphosphate <=> Guanine + 5-Phospho-alpha-D-ribose 1-diphosphate (R01229, EC 2.4.2.8). Catalysed by hypoxanthine phosphoribosyltransferase: hpt.
* dGTP => dGMP. dGTP + H2O <=> dGMP + Diphosphate (R01855, EC 3.6.1.-). Catalysed by XTP/dITP diphosphohydrolase: rdgB (STSP1_01057).
* dGMP <=> Deoxyguanosine. dGMP + H2O <=> Deoxyguanosine + Orthophosphate (R01968, EC 3.1.3.5). Catalysed by 5'/3'-nucleotidase: surE.
* dGMP <=> dGDP. ATP + dGMP <=> ADP + dGDP (R02090, EC 2.7.4.8). Catalysed by guanylate kinase: gmk_2, gmk_1.
* N6-Succino-2-amino-2'-deoxyadenylate => dZMP. N6-Succino-2-amino-2'-deoxyadenylate <=> dZMP + Fumarate (R12851, EC 4.3.2.2). Catalysed by adenylosuccinate lyase: purB.
* dZMP => dZDP. dZMP + ATP <=> dZDP + ADP (R12852, EC 2.7.4.8). Catalysed by guanylate kinase: gmk_2, gmk_1.
* dZDP => dZTP. dZDP + ATP <=> dZTP + ADP (R12853, EC 2.7.4.6). Catalysed by nucleoside-diphosphate kinase: ndk.
* dGTP => Deoxyguanosine. dGTP + H2O <=> Deoxyguanosine + Triphosphate (R01856, EC 3.1.5.1). Catalysed by dGTPase: dgt (STSP1_00747).
* Guanosine 3'-diphosphate 5'-triphosphate <=> Guanosine 3',5'-bis(diphosphate). Guanosine 3'-diphosphate 5'-triphosphate + H2O <=> Guanosine 3',5'-bis(diphosphate) + Orthophosphate (R03409, EC 3.6.1.11, 3.6.1.40). Catalysed by exopolyphosphatase / guanosine-5'-triphosphate,3'-diphosphate pyrophosphatase: ppx (STSP1_01245).
* IDP <=> ITP. ATP + IDP <=> ADP + ITP (R00722, EC 2.7.4.6). Catalysed by nucleoside-diphosphate kinase: ndk.
* ITP => IMP. ITP + H2O <=> IMP + Diphosphate (R00720, EC 3.6.1.66). Catalysed by XTP/dITP diphosphohydrolase: rdgB.
* XTP => Xanthosine 5'-phosphate. XTP + H2O <=> Xanthosine 5'-phosphate + Diphosphate (R02720, EC 3.6.1.66). Catalysed by XTP/dITP diphosphohydrolase: rdgB.
* dIDP <=> dITP. ATP + dIDP <=> ADP + dITP (R03530, EC 2.7.4.6). Catalysed by nucleoside-diphosphate kinase: ndk.
* dITP => 2'-Deoxyinosine 5'-phosphate. dITP + H2O <=> 2'-Deoxyinosine 5'-phosphate + Diphosphate (R03531, EC 3.6.1.66). Catalysed by XTP/dITP diphosphohydrolase: rdgB.
* 2',3'-Cyclic AMP => 3'-AMP. 2',3'-Cyclic AMP + H2O <=> 3'-AMP (R03537, EC 3.1.4.16). Catalysed by 2',3'-cyclic-nucleotide 2'-phosphodiesterase: STSP1_01246.
* 3'-AMP => Adenosine. 3'-AMP + H2O <=> Adenosine + Orthophosphate (R01562, EC 3.1.3.6). Catalysed by 5'/3'-nucleotidase: surE.
* 2',3'-Cyclic GMP => Guanosine 3'-phosphate. 2',3'-Cyclic GMP + H2O <=> Guanosine 3'-phosphate (R05135, EC 3.1.4.16). Catalysed by 2',3'-cyclic-nucleotide 2'-phosphodiesterase: STSP1_01246.
* Guanosine 3'-phosphate => Guanosine. Guanosine 3'-phosphate + H2O <=> Guanosine + Orthophosphate (R02148, EC 3.1.3.6). Catalysed by 5'/3'-nucleotidase: surE.
* Sulfate => Adenylyl sulfate. ATP + Sulfate <=> Diphosphate + Adenylyl sulfate (R00529, EC 2.7.7.4). Catalysed by sulfate adenylyltransferase subunit 1: cysN (STSP1_00742); sulfate adenylyltransferase subunit 2: cysD (STSP1_00746).
* Adenylyl sulfate => P1,P4-Bis(5'-adenosyl)tetraphosphate. Adenylyl sulfate + ATP <=> Sulfate + P1,P4-Bis(5'-adenosyl)tetraphosphate (R01618, EC 2.7.7.53). Catalysed by ATP adenylyltransferase: STSP1_00748.

[Compounds on the reference map, across all species]
ATP; ADP; CO2; Ammonia; AMP; GDP; Glycine; DNA; GTP; RNA; Glyoxylate; 3'-Phosphoadenylyl sulfate; Adenosine 3',5'-bisphosphate; Sulfate; L-Glutamine; ITP; Urea; IDP; D-Ribose 5-phosphate; 5-Phospho-alpha-D-ribose 1-diphosphate; IMP; dATP; GMP; Adenine; Carbamoyl phosphate; dADP; Oxalate; Adenosine; Adenylyl sulfate; Guanine; Hypoxanthine; dGTP; HCO3-; Inosine; ADP-ribose; Deoxyguanosine; dAMP; dGDP; dGMP; Urate; Xanthine; Guanosine; Allantoate; Deoxyadenosine; 3',5'-Cyclic AMP; (S)-Ureidoglycolate; alpha-D-Ribose 1-phosphate; Xanthosine 5'-phosphate; XTP; Oxalureate; 3',5'-Cyclic GMP; Guanosine 3',5'-bis(diphosphate); P1,P4-Bis(5'-adenosyl)tetraphosphate; P1,P4-Bis(5'-guanosyl) tetraphosphate; dIDP; dITP; 3'-AMP; Oxamate; Xanthosine; (S)-Ureidoglycine; (R)(-)-Allantoin; (S)-Allantoin; 2',3'-Cyclic AMP; N-Formiminoglycine; 5-Phosphoribosylamine; Aminoimidazole ribotide; Adenosine tetraphosphate; Inosine 5'-tetraphosphate; N6-(1,2-Dicarboxyethyl)-AMP; 5'-Phosphoribosylglycinamide; 5-Amino-4-imidazolecarboxyamide; 5'-Phosphoribosyl-N-formylglycinamide; P1,P4-Bis(5'-xanthosyl) tetraphosphate; Guanosine 3'-diphosphate 5'-triphosphate; 2-(Formamido)-N1-(5'-phosphoribosyl)acetamidine; 1-(5'-Phosphoribosyl)-5-amino-4-imidazolecarboxamide; 1-(5'-Phosphoribosyl)-5-formamido-4-imidazolecarboxamide; 1-(5-Phospho-D-ribosyl)-5-amino-4-imidazolecarboxylate; 1-(5'-Phosphoribosyl)-5-amino-4-(N-succinocarboxamide)-imidazole; 5-Aminoimidazole; Deoxyinosine; Urate-3-ribonucleoside; 5-Ureido-4-imidazole carboxylate; 5-Amino-4-imidazole carboxylate; Acetyl adenylate; Guanosine 3'-phosphate; 2',3'-Cyclic GMP; Imidazolone; 2'-Deoxyinosine 5'-phosphate; P1,P3-Bis(5'-adenosyl) triphosphate; 5'-Benzoylphosphoadenosine; 5'-Butyrylphosphoinosine; 5-Hydroxyisourate; 5-Hydroxy-2-oxo-4-ureido-2,5-dihydro-1H-imidazole-5-carboxylate; 5-Carboxyamino-1-(5-phospho-D-ribosyl)imidazole; N6-Succino-2-amino-2'-deoxyadenylate; dZMP; dZDP; dZTP; 8-Hydroxyadenine; 2,8-Dihydroxyadenine

[Modules complete in this genome]
* Adenine ribonucleotide biosynthesis, IMP => ADP,ATP (M00049)
* Guanine ribonucleotide biosynthesis, IMP => GDP,GTP (M00050)
* PRPP biosynthesis, ribose-5P => PRPP (M00005)

[Related pathways]
* Pentose phosphate pathway; Arginine biosynthesis; Alanine, aspartate and glutamate metabolism; Glycine, serine and threonine metabolism; Histidine metabolism; Glyoxylate and dicarboxylate metabolism; Thiamine metabolism; Riboflavin metabolism; Folate biosynthesis
